Carbohydrate-active enzymes of one genome, by CAZy family (locus or protein name [GenBank protein]).
Glycoside Hydrolases (GH) in 91 proteins; GlycosylTransferases (GT) in 45 proteins; Polysaccharide Lyases (PL) in 3 proteins; Carbohydrate Esterases (CE) in 6 proteins; Carbohydrate-Binding Modules (CBM) in 14 proteins

GH2 (4): K6981_14115 [WDM66661.1]; K6981_20235 [WDM67727.1]; K6981_05735 [WDM68775.1]; K6981_15025 [WDM66810.1]
GH3 (5): K6981_01440 [WDM68025.1]; K6981_20110 [WDM67705.1]; K6981_10780 [WDM66071.1]; K6981_05865 (NagZ) [WDM68796.1]; K6981_14120 [WDM66662.1]
GH4 (1): K6981_14175 [WDM66666.1]
GH5 (4): K6981_10760 [WDM66067.1]; K6981_00195 [WDM67803.1]; K6981_00190 [WDM67802.1]; K6981_00185 [WDM67801.1]
GH5+CBM2 (1): K6981_16835 [WDM67131.1]
GH5+CBM63 (1): K6981_16880 [WDM67140.1]
GH6 (1): K6981_15015 [WDM69811.1]
GH8 (1): K6981_02980 (BcsZ) [WDM68305.1]
GH9 (1): K6981_11275 [WDM66164.1]
GH10 (2): K6981_20230 [WDM67726.1]; K6981_20245 [WDM67729.1]
GH12 (1): K6981_16300 [WDM67039.1]
GH13 (7): K6981_16160 [WDM67017.1]; K6981_11645 [WDM66232.1]; K6981_11670 [WDM66237.1]; K6981_19965 [WDM67681.1]; K6981_17815 (TreY) [WDM67307.1]; K6981_19960 (TreS) [WDM67680.1]; K6981_03270 [WDM69656.1]
GH15 (2): K6981_18475 [WDM67427.1]; K6981_14805 [WDM66774.1]
GH18 (1): K6981_14105 [WDM66659.1]
GH19 (2): K6981_11980 [WDM66282.1]; K6981_08890 [WDM69320.1]
GH20 (1): K6981_14110 [WDM66660.1]
GH23 (4): K6981_10915 [WDM66096.1]; K6981_06475 [WDM68908.1]; K6981_15410 [WDM66877.1]; K6981_16415 [WDM67056.1]
GH23+CBM50 (2): K6981_12500 [WDM66374.1]; K6981_04520 [WDM68570.1]
GH27 (1): K6981_11325 [WDM66174.1]
GH28 (2): K6981_16655 [WDM67097.1]; K6981_10445 [WDM69589.1]
GH29 (2): K6981_14100 [WDM66658.1]; K6981_05725 [WDM68773.1]
GH31 (1): K6981_08245 [WDM69210.1]
GH35 (4): K6981_11370 [WDM66183.1]; K6981_14150 [WDM66665.1]; K6981_14190 [WDM66669.1]; K6981_08240 [WDM69209.1]
GH37 (1): K6981_16860 (TreA) [WDM67136.1]
GH43 (2): K6981_20265 [WDM67733.1]; K6981_11345 [WDM66178.1]
GH43+CBM91 (2): K6981_19915 [WDM67671.1]; K6981_20105 [WDM69899.1]
GH51 (1): K6981_05570 [WDM68750.1]
GH53 (1): K6981_05740 [WDM69679.1]
GH67 (1): K6981_20090 [WDM69898.1]
GH73 (1): K6981_09150 (FlgJ) [WDM69368.1]
GH74 (1): K6981_08230 [WDM69207.1]
GH77 (1): K6981_17820 [WDM67308.1]
GH84 (1): K6981_01130 [WDM67974.1]
GH92 (2): K6981_14185 [WDM66668.1]; K6981_20415 [WDM67758.1]
GH94 (1): K6981_19240 [WDM67556.1]
GH95 (1): K6981_08250 [WDM69719.1]
GH97 (2): K6981_11660 [WDM66235.1]; K6981_15030 [WDM66811.1]
GH103 (2): K6981_20405 [WDM67756.1]; K6981_16650 (MltB) [WDM67096.1]
GH108 (1): K6981_07530 [WDM69086.1]
GH113 (1): K6981_02950 [WDM68299.1]
GH121 (1): K6981_11350 [WDM66179.1]
GH125 (1): K6981_14180 [WDM66667.1]
GH127 (1): K6981_20165 [WDM67715.1]
GH144 (1): K6981_10195 [WDM69542.1]
GH146 (2): K6981_11330 [WDM66175.1]; K6981_11315 [WDM66172.1]
GH186 (1): K6981_20350 [WDM67750.1]
GHnc (5): K6981_02395 [WDM69640.1]; K6981_11810 [WDM69769.1]; K6981_17360 [WDM69850.1]; K6981_04700 (MltG) [WDM68602.1]; K6981_16645 [WDM67095.1]
GT1 (1): K6981_11495 [WDM66205.1]
GT2 (13): K6981_07855 [WDM69141.1]; K6981_02940 [WDM68298.1]; K6981_02025 [WDM68129.1]; K6981_13950 [WDM66631.1]; K6981_02970 (BcsA) [WDM68303.1]; K6981_02930 [WDM68296.1]; K6981_02625 [WDM69647.1]; K6981_18505 [WDM67430.1]; K6981_16815 (MdoH) [WDM67127.1]; K6981_11505 [WDM66207.1]; K6981_08325 (PgaC) [WDM69220.1]; K6981_01715 [WDM68078.1]; K6981_01220 [WDM67990.1]
GT2+GT2 (1): K6981_09025 [WDM69732.1]
GT2+GTnc (1): K6981_14335 [WDM66693.1]
GT4 (7): K6981_02565 [WDM68231.1]; K6981_11555 [WDM66217.1]; K6981_16070 [WDM67000.1]; K6981_02585 [WDM68234.1]; K6981_07890 [WDM69146.1]; K6981_07885 [WDM69145.1]; K6981_04325 [WDM68547.1]
GT5 (1): K6981_17835 (GlgA) [WDM67311.1]
GT9 (1): K6981_04560 [WDM68577.1]
GT19 (1): K6981_06190 (LpxB) (fragment) [WDM69688.1]
GT20 (1): K6981_14810 (OtsA) [WDM66775.1]
GT26 (1): K6981_11530 [WDM66212.1]
GT28 (1): K6981_03190 (MurG) [WDM68339.1]
GT30 (1): K6981_16055 (WaaA) [WDM66997.1]
GT41 (1): K6981_03855 [WDM68464.1]
GT51 (4): K6981_13955 (MtgA) [WDM66632.1]; K6981_15645 [WDM66924.1]; K6981_14330 (MrcB) [WDM66692.1]; K6981_04855 (PbpC) [WDM68624.1]
GT70 (1): K6981_11540 [WDM66214.1]
GT94 (1): K6981_11550 [WDM66216.1]
GT119 (2): K6981_03185 (FtsW) [WDM68338.1]; K6981_16660 (RodA) [WDM67098.1]
GT121 (2): K6981_01710 [WDM68077.1]; K6981_16065 [WDM66999.1]
GTnc (3): K6981_02885 [WDM68288.1]; K6981_16330 (fragment) [WDM69832.1]; K6981_02610 [WDM68238.1]
PL1 (1): K6981_02755 [WDM68264.1]
PL3 (1): K6981_17470 [WDM67243.1]
PL9 (1): K6981_18890 [WDM67496.1]
CE4+GH153 (1): K6981_08330 (PgaB) [WDM69221.1]
CE9 (1): K6981_16430 (NagA) [WDM67058.1]
CE11 (1): K6981_03220 (LpxC) [WDM68345.1]
CE12 (1): K6981_19895 [WDM67667.1]
CE20 (2): K6981_08235 [WDM69208.1]; K6981_20095 [WDM67703.1]
CBM48+GH13 (5): K6981_17805 (GlgX) [WDM67305.1]; K6981_19955 (GlgB) [WDM67679.1]; K6981_17830 [WDM67310.1]; K6981_14930 (GlgX) [WDM66796.1]; K6981_17825 (TreZ) [WDM67309.1]
CBM50 (3): K6981_08030 [WDM69172.1]; K6981_19625 [WDM67618.1]; K6981_01685 [WDM68072.1]

This is Xanthomonas cucurbitae WI_206.